AGORA2 Arcanobacterium haemolyticum DSM 20595: Reactions with no subsystem
Organism: Arcanobacterium haemolyticum DSM 20595
21 reactions and 38 genes.

- ADP [cytosol] + 4 proton [extracellular space] + hydrogenphosphate [cytosol] => ATP [cytosol] + Water [cytosol] + 3 proton [cytosol]. ATP synthase (four protons for one ATP) (EC 3.6.3.14), encoded by 644284.3.peg.354 and 644284.3.peg.355 and 644284.3.peg.356 and 644284.3.peg.357 and 644284.3.peg.358 and 644284.3.peg.359 and 644284.3.peg.360 and 644284.3.peg.361.
- 2 proton [cytosol] + 0.5 O2 [cytosol] + Ubiquinol-8 [cytosol] => Water [cytosol] + 2 proton [extracellular space] + Ubiquinone-8 [cytosol]. cytochrome oxidase bd (ubiquinol-8: 2 protons) (EC 1.10.3.14), encoded by 644284.3.1051_17.peg or 644284.3.1052_19.peg.
- 2 Fe2+ + proton + Nicotinamide adenine dinucleotide <=> 2 Fe3+ + Nicotinamide adenine dinucleotide - reduced in the cytosol. Fe2 NAD oxidoreductase, encoded by g.2746.peg.307.
- 0.0030965 10-Formyltetrahydrofolate + 0.0030965 2-Demethylmenaquinone 8 + 0.0030965 5-Methyltetrahydrofolate + 0.0030965 acyl carrier protein + 0.025011 Peptidoglycan polymer (n subunits) + 0.0030965 Adenosylcobalamin + 0.42793 L-alanine + 0.0030965 S-Adenosyl-L-methionine + 0.2467 L-arginine + 0.20083 L-asparagine + 0.20083 L-aspartate + 40.1102 ATP + 0.0030965 calcium(2+) + 0.0030965 Chloride + 0.010648 cardiolipin (tetraoctadecanoyl, n-C18:0) + 0.010648 cardiolipin (14-methyl-hexadecanoyl, anteiso-C17) + 0.010648 cardiolipin (15-methyl-hexadecanoyl, iso-C17) + 0.0030965 Coenzyme A + 0.0030965 Co2+ + 0.084104 CTP + 0.0030965 Cu2+ + 0.076146 L-cysteine + 0.015016 dATP + 0.017024 dCTP + 0.017024 dGTP + DNA replication + 0.015016 dTTP + 0.0030965 Flavin adenine dinucleotide oxidized + 0.0030965 Fe2+ + 0.0030965 Fe3+ + 0.21909 L-glutamine + 0.21909 L-glutamate + 0.50987 Glycine + 0.001806 glycerol teichoic acid (n=45), linked, unsubstituted + 0.001806 glycerol teichoic acid (n=45), linked, D-ala substituted + 0.001806 glycerol teichoic acid (n=45), linked, glucose substituted + 0.0030965 Reduced glutathione + 0.13541 GTP + 35.5403 Water + 0.079264 L-histidine + 0.2418 L-isoleucine + 0.0030965 potassium + 0.37539 L-leucine + 0.28544 L-lysine + 0.1278 L-methionine + 0.0030965 magnesium + 0.0030965 Mn2+ + 0.0030965 Menaquinone 8 + 0.0030965 Nicotinamide adenine dinucleotide + 0.0030965 Nicotinamide adenine dinucleotide phosphate + 0.010648 phosphatidylethanolamine (dioctadecanoyl, n-C18:0) + 0.010648 Phosphatidylethanolamine (14-methyl-hexadecanoyl, anteiso-C17) + 0.010648 Phosphatidylethanolamine (15-methyl-hexadecanoyl, iso-C17) + 0.010648 Phosphatidylglycerol (dioctadecanoyl, n-C18:0) + 0.010648 Phosphatidylglycerol (14-methyl-hexadecanoyl, anteiso-C17) + 0.010648 Phosphatidylglycerol (15-methyl-hexadecanoyl, iso-C17) + 0.15452 L-phenylalanine + 0.0030965 Protoheme + 0.18435 L-proline + Protein biosynthesis + 0.0030965 Putrescine + 0.0030965 Pyridoxal 5-phosphate + 0.0030965 Ubiquinone-8 + 0.0030965 Riboflavin + RNA transcription + 0.17946 L-serine + 0.0030965 Siroheme + 0.0030965 sulfate + 0.0030965 Spermidine + 0.001885 minor teichoic acid (acetylgalactosamine glucose phosphate, n=30) + 0.0030965 5,6,7,8-Tetrahydrofolate + 0.0030965 Thiamine diphosphate + 0.21107 L-threonine + 0.047202 L-tryptophan + 0.12068 L-tyrosine + 0.025011 Undecaprenyl diphosphate + 0.090832 UTP + 0.35223 L-valine + 0.0030965 Zinc => 0.025011 Peptidoglycan polymer (n-1 subunits) + 40 ADP + 0.0030965 apoprotein + Produced biomass + 0.0030965 Cobinamide + 0.0030965 5,6-Dimethylbenzimidazole + 40 proton + 39.9969 hydrogenphosphate + 0.4846 Diphosphate in the cytosol. biomass373, no gene assigned.
- proton + Nicotinamide adenine dinucleotide - reduced + Riboflavin => Nicotinamide adenine dinucleotide + Reduced riboflavin in the cytosol. flavin reductase (NAD) (EC 1.5.1.36, 1.5.1.41), encoded by g.2746.peg.200.
- Reduced ferredoxin + Nicotinamide adenine dinucleotide phosphate <=> Oxidized ferredoxin + proton + Nicotinamide adenine dinucleotide phosphate - reduced in the cytosol. ferredoxin oxidoreductase (EC 1.18.1.2), encoded by g.2746.peg.893.
- Hydrogen [cytosol] + 2 proton [cytosol] + Ubiquinone-8 [cytosol] => 2 proton [extracellular space] + Ubiquinol-8 [cytosol]. hydrogenase (ubiquinone-8: 2 protons) (EC 1.12.99.6), encoded by g.2746.peg.144 and unknown genes.
- proton + Nicotinamide adenine dinucleotide - reduced + Ubiquinone-8 => Nicotinamide adenine dinucleotide + Ubiquinol-8 in the cytosol. NADH dehydrogenase (ubiquinone-8 ) (EC 1.6.5.3), encoded by g.2746.peg.549.
- 4.5 proton [cytosol] + Nicotinamide adenine dinucleotide - reduced [cytosol] + Ubiquinone-8 [cytosol] => 3.5 proton [extracellular space] + Nicotinamide adenine dinucleotide [cytosol] + Ubiquinol-8 [cytosol]. NADH dehydrogenase (ubiquinone-8 & 3.5 protons) (EC 1.6.5.3), encoded by g.2746.peg.432 and g.2746.peg.463 and g.2746.peg.470 and g.2746.peg.879 and g.2746.peg.61 and g.2746.peg.400 and g.2746.peg.305 and g.2746.peg.846 and g.2746.peg.634 and g.2746.peg.715 and g.2746.peg.127 and g.2746.peg.797 and g.2746.peg.912 and g.2746.peg.93.
- 2 proton [extracellular space] + Nitrite [extracellular space] + 3 Ubiquinol-8 [cytosol] => 2 Water [extracellular space] + Ammonium [extracellular space] + 3 Ubiquinone-8 [cytosol]. Ammonia-forming cytochrome c nitrite reductase, periplasmic (Ubiquinol) (EC 1.7.2.2), encoded by 644284.3.1437_56.peg.
- 6 Ferricytochrome c + 2 Water + Ammonium <=> 6 Ferrocytochrome C + 8 proton + Nitrite in the cytosol. Cytochrome c nitrite reductase (EC 1.7.2.2), encoded by g.2746.peg.416.
- 2 proton [cytosol] + Menaquinol 8 [cytosol] + 0.5 O2 [cytosol] => Water [cytosol] + 2 proton [extracellular space] + Menaquinone 8 [cytosol]. cytochrome oxidase bd (menaquinol-8: 2 protons) (EC 1.10.3.12), encoded by 644284.3.1051_17.peg or 644284.3.1052_19.peg.
- proton + Menaquinone 8 + Nicotinamide adenine dinucleotide - reduced => Menaquinol 8 + Nicotinamide adenine dinucleotide in the cytosol. NADH dehydrogenase (menaquinone-8 & 0 protons) (EC 1.6.5.3), encoded by g.2746.peg.549.
- Dimethyl sulfoxide + Menaquinol 8 => Dimethyl sulfide + Water + Menaquinone 8 in the cytosol. Dimethyl sulfoxide reductase (Menaquinol 8) (EC 1.8.5.3), encoded by g.2746.peg.419 and g.2746.peg.580 and g.2746.peg.259.
- Dimethyl sulfoxide [extracellular space] + Menaquinol 8 [cytosol] => Dimethyl sulfide [extracellular space] + Water [extracellular space] + Menaquinone 8 [cytosol]. Dimethyl sulfoxide reductase (Menaquinol), encoded by 644284.3.1224_20.peg or 644284.3.1225_18.peg or 644284.3.1226_16.peg or 644284.3.1227_13.peg.
- 2 proton [extracellular space] + 3 Menaquinol 8 [cytosol] + Nitrite [extracellular space] => 2 Water [extracellular space] + 3 Menaquinone 8 [cytosol] + Ammonium [extracellular space]. Ammonia-forming cytochrome c nitrite reductase, periplasmic (Menaquinol) (EC 1.7.2.2), encoded by 644284.3.1437_56.peg.
- proton + Menaquinol 8 + Trimethylamine N-oxide => Water + Menaquinone 8 + trimethylamine in the cytosol. Trimethylamine N-oxide reductase (menaquinol 8) (EC 1.6.6.9), encoded by g.2746.peg.580 and g.2746.peg.259 and g.2746.peg.419.
- 2-Demethylmenaquinol 8 + Dimethyl sulfoxide => 2-Demethylmenaquinone 8 + Dimethyl sulfide + Water in the cytosol. Dimethyl sulfoxide reductase (Demethylmenaquinol 8) (EC 1.8.5.3), encoded by g.2746.peg.259 and g.2746.peg.580 and g.2746.peg.419.
- 2-Demethylmenaquinone 8 + proton + Nicotinamide adenine dinucleotide - reduced => 2-Demethylmenaquinol 8 + Nicotinamide adenine dinucleotide in the cytosol. NADH dehydrogenase (demethylmenaquinone-8 & 0 protons) (EC 1.6.5.3), encoded by g.2746.peg.549.
- 2-Demethylmenaquinol 8 [cytosol] + Dimethyl sulfoxide [extracellular space] => 2-Demethylmenaquinone 8 [cytosol] + Dimethyl sulfide [extracellular space] + Water [extracellular space]. Dimethyl sulfoxide reductase (2-demethylmenaquinone), encoded by 644284.3.1224_20.peg or 644284.3.1225_18.peg or 644284.3.1226_16.peg or 644284.3.1227_13.peg.
- 2-Demethylmenaquinol 8 + proton + Trimethylamine N-oxide => 2-Demethylmenaquinone 8 + Water + trimethylamine in the cytosol. Trimethylamine N-oxide reductase (demethylmenaquinol 8) (EC 1.6.6.9), encoded by g.2746.peg.419 and g.2746.peg.580 and g.2746.peg.259.